Valine, leucine, and isoleucine metabolism in Anaerobiospirillum succiniciproducens DSM 640001
Subsystem of AGORA2 Anaerobiospirillum succiniciproducens DSM 640001, a genome-scale metabolic model of Anaerobiospirillum succiniciproducens DSM 640001, version 2.01. It holds 23 reactions and 10 genes.

1. (R)-2,3-Dihydroxy-3-methylpentanoate:NADP+ oxidoreductase, EC 1.1.1.86
   (R)-2,3-Dihydroxy-3-methylpentanoate + NADP+ <=> (R)-3-Hydroxy-3-methyl-2-oxopentanoate + H+ + NADPH  (cytosol)
   Genes: g.207031.CDS.404 or g.207031.CDS.404
   MetaNetX MNXR83171

2. (S)-2-Aceto-2-hydroxybutanoate isomerase, EC 1.1.1.86, 5.4.99.3
   (S)-2-Aceto-2-hydroxybutanoate <=> (R)-3-Hydroxy-3-methyl-2-oxopentanoate  (cytosol)
   Genes: g.207031.CDS.404 or g.207031.CDS.404
   MetaNetX MNXR76597

3. 3-methylbutanoyl-CoA:enzyme N6-(dihydrolipoyl)lysine, EC 2.3.1.168
   dihydrolipoamide + Isovaleryl-CoA <=> S-(2-Methylbutanoyl)-dihydrolipoamide + CoA  (cytosol)
   Genes: g.207031.CDS.2182
   MetaNetX MNXR80105

4. (S)-2-methylbutanoyl-CoA:enzyme N6-(dihydrolipoyl)lysine S-(2-methylbutanoyl)transferase, EC 2.3.1.168
   2-methylbutanoyl-CoA(4-) + dihydrolipoamide <=> S-(2-Methylbutanoyl)-dihydrolipoamide + CoA  (cytosol)
   Genes: g.207031.CDS.2182
   MetaNetX MNXR80058

5. dihydroxy-acid dehydratase (2,3-dihydroxy-3-methylbutanoate), EC 4.2.1.9
   (R)-2,3-Dihydroxy-3-methylbutanoate => 3-methyl-2-oxobutanoate + H2O  (cytosol)
   Genes: g.207031.CDS.485
   MetaNetX MNXR68691

6. 3-methyl-2-oxobutanoate synthase, EC 2.3.3.13, 4.1.3.12
   3-Carboxy-3-hydroxy-4-methylpentanoate + CoA + H+ <=> 3-methyl-2-oxobutanoate + Acetyl-CoA + H2O  (cytosol)
   Genes: g.207031.CDS.40
   MetaNetX MNXR3135

7. Valine Transaminase, EC 2.6.1.42, 2.6.1.6
   2-Oxoglutarate + L-valine <=> 3-methyl-2-oxobutanoate + L-glutamate  (cytosol)
   Genes: g.207031.CDS.46
   KEGG R01214; MetaNetX MNXR96230

8. Isoleucine Transaminase, EC 2.6.1.42
   2-Oxoglutarate + L-isoleucine <=> 3-methyl-2-oxopentanoate + L-glutamate  (cytosol)
   Genes: g.207031.CDS.46
   Rhea 24804; KEGG R02199; MetaNetX MNXR96228

9. 2-oxoisovalerate dehydrogenase (acylating; 3-methyl-2-oxopentanoate), EC 1.2.1.25
   3-methyl-2-oxopentanoate + CoA + NAD+ => 2-methylbutanoyl-CoA(4-) + CO2 + NADH  (cytosol)
   MetaNetX MNXR79602

10. Leucine Transaminase, EC 2.6.1.42, 2.6.1.6, 2.6.1.67
   2-Oxoglutarate + L-leucine <=> 4-methyl-2-oxopentanoate + L-glutamate  (cytosol)
   Genes: g.207031.CDS.46
   Rhea 18324; KEGG R01090; MetaNetX MNXR96229

11. Dihydroxy-acid dehydratase (2,3-dihydroxy-3-methylpentanoate), EC 4.2.1.9
   (R)-2,3-Dihydroxy-3-methylpentanoate => 3-methyl-2-oxopentanoate + H2O  (cytosol)
   Genes: g.207031.CDS.485
   MetaNetX MNXR79704

12. 2-methylpropanoyl-coa[c]:enzyme N6-(dihydrolipoyl)lysine, EC 2.3.1.168
   dihydrolipoamide + isobutyryl-CoA(4-) <=> S-(2-Methylpropanoyl)-dihydrolipoamide + CoA  (cytosol)
   Genes: g.207031.CDS.2182
   MetaNetX MNXR79575

13. 3-isopropylmalate dehydrogenase (EC 1.1.1.85)
   3-Carboxy-2-hydroxy-4-methylpentanoate + NAD+ <=> 3-Carboxy-4-methyl-2-oxopentanoate + H+ + NADH  (cytosol)
   Genes: g.207031.CDS.376 or g.207031.CDS.376
   MetaNetX MNXR3132

14. 2-Oxo-4-methyl-3-carboxypentanoate decarboxylation, EC 1.1.1.85
   3-Carboxy-4-methyl-2-oxopentanoate + H+ => 4-methyl-2-oxopentanoate + CO2  (cytosol)
   Genes: g.207031.CDS.376
   MetaNetX MNXR3962

15. 3-isopropylmalate dehydratase, EC 4.2.1.33
   3-Carboxy-2-hydroxy-4-methylpentanoate <=> 2-Isopropylmaleate + H2O  (cytosol)
   Genes: g.207031.CDS.355 or g.207031.CDS.700 or (g.207031.CDS.355 and g.207031.CDS.700)
   MetaNetX MNXR3134

16. 2-isopropylmalate hydratase, EC 4.2.1.33
   2-Isopropylmaleate + H2O <=> 3-Carboxy-3-hydroxy-4-methylpentanoate  (cytosol)
   Genes: g.207031.CDS.355 or g.207031.CDS.700 or (g.207031.CDS.700 and g.207031.CDS.355)
   MetaNetX MNXR3133

17. ketol-acid reductoisomerase (2,3-dihydroxy-3-methylbutanoate), EC 1.1.1.86
   (R)-2,3-Dihydroxy-3-methylbutanoate + NADP+ <=> (S)-2-Acetolactate + H+ + NADPH  (cytosol)
   Genes: g.207031.CDS.404 or g.207031.CDS.404
   MetaNetX MNXR69294

18. 2-Acetolactate pyruvate-lyase (carboxylating), EC 2.2.1.6
   (S)-2-Acetolactate + Thiamine diphosphate <=> Hydroxy ethyl Thiamin diphosphate + Pyruvate  (cytosol)
   Genes: g.207031.CDS.395 and g.207031.CDS.271
   MetaNetX MNXR70454

19. (S)-2-Aceto-2-hydroxybutanoate pyruvate-lyase (carboxylating), EC 2.2.1.6
   2-Oxobutanoate + Hydroxy ethyl Thiamin diphosphate <=> (S)-2-Aceto-2-hydroxybutanoate + Thiamine diphosphate  (cytosol)
   Genes: g.207031.CDS.271 and g.207031.CDS.395
   MetaNetX MNXR79679

20. pyruvatethiamin diphosphate acetaldehydetransferase, EC 2.2.1.6
   H+ + Pyruvate + Thiamine diphosphate => CO2 + Hydroxy ethyl Thiamin diphosphate  (cytosol)
   Genes: g.207031.CDS.271 and g.207031.CDS.395
   MetaNetX MNXR73600

21. (S)-2-Acetolactate isomerase, EC 5.4.99.3, 1.1.1.86
   (S)-2-Acetolactate <=> 2-Oxo-3-hydroxyisovalerate  (cytosol)
   Genes: g.207031.CDS.404
   MetaNetX MNXR74397

22. ketol-acid reductoisomerase (2,3-dihydroxy-3-methylbutanoate), EC 1.1.1.86
   (R)-2,3-Dihydroxy-3-methylbutanoate + NADP+ <=> 2-Oxo-3-hydroxyisovalerate + H+ + NADPH  (cytosol)
   Genes: g.207031.CDS.404 or g.207031.CDS.404
   MetaNetX MNXR74267

23. Methylmalonyl Coenzyme A Decarboxylase, EC 4.1.1.9
   H+ + (S)-methylmalonyl-CoA(5-) => CO2 + Propanoyl-CoA  (cytosol)
   MetaNetX MNXR74464

Genes: g.207031.CDS.404, g.207031.CDS.2182, g.207031.CDS.40, g.207031.CDS.271, g.207031.CDS.395, g.207031.CDS.485, g.207031.CDS.46, g.207031.CDS.376, g.207031.CDS.355, g.207031.CDS.700